D-ribose degradation in Niabella drilacis

Class: Carbohydrate metabolism. Proteins placed by automatic annotation (unreviewed entries).

Sub-pathway: D-ribose 5-phosphate from beta-D-ribopyranose
Step 2 of 2: ribokinase (EC 2.7.1.15). Genes: rbsK (SAMN04487894_11884, A0A1G6ZKC0)
  D-ribose + ATP = D-ribose 5-phosphate + ADP + H(+) [RHEA:13697]
